Lactobacillus sp. Marseille-P3519 strain Marseille-P3519 (Tjmoutinho/Lactobacillus): Alanine, aspartate and glutamate metabolism
Organism: Lactobacillus sp.
10 reactions and 9 genes.
The model file names no subsystems; reactions are grouped by the subsystem or pathway that their identifiers have in BiGG, VMH, KEGG or MetaCyc, so a group may be only a fragment of its pathway.

1. Succinate-semialdehyde:NADP+ oxidoreductase (rxn00509_c), EC 1.2.1.16, 1.2.1.79
   H2O + NADP + 4-Oxobutanoate => NADPH + Succinate + 2 H+  (cytosol)
   Genes: 1926284_._3_._peg_._419

2. N-Acetyl-L-aspartate amidohydrolase (rxn00345_c), EC 3.5.1.15
   H2O + N-Acetyl-L-aspartate <=> Acetate + L-Aspartate  (cytosol)
   Genes: 1926284_._3_._peg_._1094

3. L-Aspartate:ammonia ligase (AMP-forming) (rxn00340_c), EC 6.3.1.1, 6.3.5.4
   ATP + NH3 + L-Aspartate => PPi + AMP + 2 H+ + L-Asparagine  (cytosol)
   Genes: 1926284_._3_._peg_._358

4. L-Aspartate:2-oxoglutarate aminotransferase (rxn00260_c), EC 2.6.1.1
   2-Oxoglutarate + L-Aspartate <=> L-Glutamate + Oxaloacetate  (cytosol)
   Genes: 1926284_._3_._peg_._1380

5. L-Glutamate:ammonia ligase (ADP-forming) (rxn00187_c), EC 6.3.1.2
   ATP + NH3 + L-Glutamate => ADP + Phosphate + L-Glutamine + H+  (cytosol)
   Genes: 1926284_._3_._peg_._1529

6. L-Citrulline:L-aspartate ligase (AMP-forming) (rxn01434_c), EC 6.3.4.5
   ATP + L-Aspartate + Citrulline <=> PPi + AMP + 2 H+ + L-Argininosuccinate  (cytosol)
   Genes: 1926284_._3_._peg_._1183

7. 2-(Nomega-L-arginino)succinate arginine-lyase (fumarate-forming) (rxn00802_c), EC 4.3.2.1
   L-Argininosuccinate <=> L-Arginine + Fumarate  (cytosol)
   Genes: 1926284_._3_._peg_._1182

8. Succinate-semialdehyde:NAD+ oxidoreductase (rxn00508_c), EC 1.2.1.16, 1.2.1.24
   H2O + NAD + 4-Oxobutanoate => NADH + Succinate + 2 H+  (cytosol)
   Genes: 1926284_._3_._peg_._419

9. Carbon-dioxide:ammonia ligase (ADP-forming,carbamate-phosphorylating) (rxn00113_c), EC 6.3.4.16, 6.3.4.16-
   H2O + 2 ATP + CO2 + NH3 <=> 2 ADP + Phosphate + 3 H+ + Carbamoylphosphate  (cytosol)
   Genes: 1926284_._3_._peg_._1733

10. L-Alanine:NAD+ oxidoreductase (deaminating) (rxn00278_c), EC 1.4.1.1
   H2O + NAD + L-Alanine <=> NADH + NH3 + Pyruvate + H+  (cytosol)
   Genes: 1926284_._3_._peg_._1426